Organism: Maridesulfovibrio salexigens DSM 2638. Proteins placed by automatic annotation (unreviewed entries).

Member: thymidylate synthase (FAD) (EC 2.1.1.148). Genes: thyX (Desal_3189, C6C239)
  dUMP + (6R)-5,10-methylene-5,6,7,8-tetrahydrofolate + NADPH + H(+) = dTMP + (6S)-5,6,7,8-tetrahydrofolate + NADP(+) [RHEA:29043]

Pathway: dTTP biosynthesis (pyrimidine metabolism) in Maridesulfovibrio salexigens DSM 2638.
